One subsystem of EMBL GEMs Domibacillus tundrae PAMC 80007, a genome-scale metabolic model of Domibacillus tundrae PAMC 80007: 3 reactions and 7 genes.
The model file names no subsystems; reactions are grouped by the subsystem or pathway that their identifiers have in BiGG, VMH, KEGG or MetaCyc, so a group may be only a fragment of its pathway.

reaction | equation | compartment | EC | gene rule | PMID
FMN reductase  NADPH dependent | FMN + H+ + NADPH → NADP+ + Flavin mononucleotide reduced | cytosol | - | WP_046178318.1 | -
Menauinol oxidase  72 protons | 4 H+ [cytosol] + 0.5 O2 [cytosol] + Menaquinol 7 [cytosol] → H2O [cytosol] + 4 H+ [extracellular space] + Menaquinone 7 [cytosol] | several | - | WP_046180268.1 and WP_046180269.1 and WP_046180270.1 and WP_046180271.1 | -
NADH dehydrogenase  Menaquinone 7  no proton | H+ + NADH + Menaquinone 7 → NAD+ + Menaquinol 7 | cytosol | - | WP_046178461.1 or WP_046178916.1 | -

Subsystem: Membrane bioenergetics